MapMan bin: Cell division > DNA replication > initiation > MCM8-9 auxiliary complex > component MCM9
Species: Lotus japonicus
Database: MapMan bin assignment (MapMan store resource 543)
Identifier: 13.1.2.2.2
Parent bin: Cell division > DNA replication > initiation > MCM8-9 auxiliary complex

Genes assigned to this bin (1):
- lotjagi6g1v0351000
